One subsystem of Lelliottia_amnigena_S13_bc13_testmultiplegenomes (TheMEMOLab/SalmonMicrobialGenomeAtlas_SMGA), a genome-scale metabolic model of Lelliottia amnigena: 18 reactions and 7 genes.

1. Hydrolysis of L-alanyl-L-aspartate
   L-alanyl-L-aspartate + H2O <-> L-alanine + L-aspartate  (cytosol)
   Genes: (Lelliottia_amnigena_S13_bc13__testmultiplegenomes.RAST.CDS.3041 or Lelliottia_amnigena_S13_bc13__testmultiplegenomes.RAST.CDS.2208) or Lelliottia_amnigena_S13_bc13__testmultiplegenomes.RAST.CDS.2405 or Lelliottia_amnigena_S13_bc13__testmultiplegenomes.RAST.CDS.2268 or (Lelliottia_amnigena_S13_bc13__testmultiplegenomes.RAST.CDS.4477 or Lelliottia_amnigena_S13_bc13__testmultiplegenomes.RAST.CDS.113) or Lelliottia_amnigena_S13_bc13__testmultiplegenomes.RAST.CDS.2405 or Lelliottia_amnigena_S13_bc13__testmultiplegenomes.RAST.CDS.71

2. Hydrolysis of L-alanyl-L-glutamine
   L-alanyl-L-glutamine + H2O <-> L-alanine + L-glutamine  (cytosol)
   Genes: (Lelliottia_amnigena_S13_bc13__testmultiplegenomes.RAST.CDS.2208 or Lelliottia_amnigena_S13_bc13__testmultiplegenomes.RAST.CDS.3041) or Lelliottia_amnigena_S13_bc13__testmultiplegenomes.RAST.CDS.2405 or Lelliottia_amnigena_S13_bc13__testmultiplegenomes.RAST.CDS.2268 or (Lelliottia_amnigena_S13_bc13__testmultiplegenomes.RAST.CDS.113 or Lelliottia_amnigena_S13_bc13__testmultiplegenomes.RAST.CDS.4477) or Lelliottia_amnigena_S13_bc13__testmultiplegenomes.RAST.CDS.2405 or Lelliottia_amnigena_S13_bc13__testmultiplegenomes.RAST.CDS.71

3. Hydrolysis of L-alanyl-L-glutamate
   L-alanyl-L-glutamate + H2O <-> L-alanine + L-glutamate  (cytosol)
   Genes: (Lelliottia_amnigena_S13_bc13__testmultiplegenomes.RAST.CDS.2208 or Lelliottia_amnigena_S13_bc13__testmultiplegenomes.RAST.CDS.3041) or Lelliottia_amnigena_S13_bc13__testmultiplegenomes.RAST.CDS.2405 or Lelliottia_amnigena_S13_bc13__testmultiplegenomes.RAST.CDS.2268 or (Lelliottia_amnigena_S13_bc13__testmultiplegenomes.RAST.CDS.113 or Lelliottia_amnigena_S13_bc13__testmultiplegenomes.RAST.CDS.4477) or Lelliottia_amnigena_S13_bc13__testmultiplegenomes.RAST.CDS.2405 or Lelliottia_amnigena_S13_bc13__testmultiplegenomes.RAST.CDS.71

4. Hydrolysis of L-alanylglycine
   L-alanylglycine + H2O <-> L-alanine + Glycine  (cytosol)
   Genes: (Lelliottia_amnigena_S13_bc13__testmultiplegenomes.RAST.CDS.2208 or Lelliottia_amnigena_S13_bc13__testmultiplegenomes.RAST.CDS.3041) or Lelliottia_amnigena_S13_bc13__testmultiplegenomes.RAST.CDS.2405 or Lelliottia_amnigena_S13_bc13__testmultiplegenomes.RAST.CDS.2268 or (Lelliottia_amnigena_S13_bc13__testmultiplegenomes.RAST.CDS.4477 or Lelliottia_amnigena_S13_bc13__testmultiplegenomes.RAST.CDS.113) or Lelliottia_amnigena_S13_bc13__testmultiplegenomes.RAST.CDS.2405 or Lelliottia_amnigena_S13_bc13__testmultiplegenomes.RAST.CDS.71

5. Hydrolysis of L-alanyl-L-histidine
   L-alanyl-L-histidine + H2O <-> L-alanine + L-histidine  (cytosol)
   Genes: (Lelliottia_amnigena_S13_bc13__testmultiplegenomes.RAST.CDS.2208 or Lelliottia_amnigena_S13_bc13__testmultiplegenomes.RAST.CDS.3041) or Lelliottia_amnigena_S13_bc13__testmultiplegenomes.RAST.CDS.2405 or Lelliottia_amnigena_S13_bc13__testmultiplegenomes.RAST.CDS.2268 or (Lelliottia_amnigena_S13_bc13__testmultiplegenomes.RAST.CDS.4477 or Lelliottia_amnigena_S13_bc13__testmultiplegenomes.RAST.CDS.113) or Lelliottia_amnigena_S13_bc13__testmultiplegenomes.RAST.CDS.2405 or Lelliottia_amnigena_S13_bc13__testmultiplegenomes.RAST.CDS.71

6. Hydrolysis of L-alanyl-L-leucine
   L-alanyl-L-leucine + H2O <-> L-alanine + L-leucine  (cytosol)
   Genes: (Lelliottia_amnigena_S13_bc13__testmultiplegenomes.RAST.CDS.3041 or Lelliottia_amnigena_S13_bc13__testmultiplegenomes.RAST.CDS.2208) or Lelliottia_amnigena_S13_bc13__testmultiplegenomes.RAST.CDS.2405 or Lelliottia_amnigena_S13_bc13__testmultiplegenomes.RAST.CDS.2268 or (Lelliottia_amnigena_S13_bc13__testmultiplegenomes.RAST.CDS.4477 or Lelliottia_amnigena_S13_bc13__testmultiplegenomes.RAST.CDS.113) or Lelliottia_amnigena_S13_bc13__testmultiplegenomes.RAST.CDS.2405 or Lelliottia_amnigena_S13_bc13__testmultiplegenomes.RAST.CDS.71

7. Hydrolysis of L-alanyl-L-threonine
   L-alanyl-L-threonine + H2O <-> L-alanine + L-threonine  (cytosol)
   Genes: (Lelliottia_amnigena_S13_bc13__testmultiplegenomes.RAST.CDS.3041 or Lelliottia_amnigena_S13_bc13__testmultiplegenomes.RAST.CDS.2208) or Lelliottia_amnigena_S13_bc13__testmultiplegenomes.RAST.CDS.2405 or Lelliottia_amnigena_S13_bc13__testmultiplegenomes.RAST.CDS.2268 or (Lelliottia_amnigena_S13_bc13__testmultiplegenomes.RAST.CDS.113 or Lelliottia_amnigena_S13_bc13__testmultiplegenomes.RAST.CDS.4477) or Lelliottia_amnigena_S13_bc13__testmultiplegenomes.RAST.CDS.2405 or Lelliottia_amnigena_S13_bc13__testmultiplegenomes.RAST.CDS.71

8. Hydrolysis of L-methionyl-L-alanine
   H2O + L-methionyl-L-alanine <-> L-alanine + L-methionine  (cytosol)
   Genes: (Lelliottia_amnigena_S13_bc13__testmultiplegenomes.RAST.CDS.2208 or Lelliottia_amnigena_S13_bc13__testmultiplegenomes.RAST.CDS.3041) or Lelliottia_amnigena_S13_bc13__testmultiplegenomes.RAST.CDS.2405 or Lelliottia_amnigena_S13_bc13__testmultiplegenomes.RAST.CDS.2268 or (Lelliottia_amnigena_S13_bc13__testmultiplegenomes.RAST.CDS.113 or Lelliottia_amnigena_S13_bc13__testmultiplegenomes.RAST.CDS.4477) or Lelliottia_amnigena_S13_bc13__testmultiplegenomes.RAST.CDS.2405 or Lelliottia_amnigena_S13_bc13__testmultiplegenomes.RAST.CDS.71

9. Hydrolysis of Glycyl-L-methionine
   Glycyl-L-methionine + H2O <-> Glycine + L-methionine  (cytosol)
   Genes: (Lelliottia_amnigena_S13_bc13__testmultiplegenomes.RAST.CDS.2208 or Lelliottia_amnigena_S13_bc13__testmultiplegenomes.RAST.CDS.3041) or Lelliottia_amnigena_S13_bc13__testmultiplegenomes.RAST.CDS.2405 or Lelliottia_amnigena_S13_bc13__testmultiplegenomes.RAST.CDS.2268 or (Lelliottia_amnigena_S13_bc13__testmultiplegenomes.RAST.CDS.4477 or Lelliottia_amnigena_S13_bc13__testmultiplegenomes.RAST.CDS.113) or Lelliottia_amnigena_S13_bc13__testmultiplegenomes.RAST.CDS.2405 or Lelliottia_amnigena_S13_bc13__testmultiplegenomes.RAST.CDS.71

10. Hydrolysis of Glycyl-L-asparagine
   Glycyl-L-asparagine + H2O <-> L-asparagine + Glycine  (cytosol)
   Genes: (Lelliottia_amnigena_S13_bc13__testmultiplegenomes.RAST.CDS.2208 or Lelliottia_amnigena_S13_bc13__testmultiplegenomes.RAST.CDS.3041) or Lelliottia_amnigena_S13_bc13__testmultiplegenomes.RAST.CDS.2405 or Lelliottia_amnigena_S13_bc13__testmultiplegenomes.RAST.CDS.2268 or (Lelliottia_amnigena_S13_bc13__testmultiplegenomes.RAST.CDS.4477 or Lelliottia_amnigena_S13_bc13__testmultiplegenomes.RAST.CDS.113) or Lelliottia_amnigena_S13_bc13__testmultiplegenomes.RAST.CDS.2405 or Lelliottia_amnigena_S13_bc13__testmultiplegenomes.RAST.CDS.71

11. Hydrolysis of Glycyl-L-aspartate
   Glycyl-L-aspartate + H2O <-> L-aspartate + Glycine  (cytosol)
   Genes: (Lelliottia_amnigena_S13_bc13__testmultiplegenomes.RAST.CDS.2208 or Lelliottia_amnigena_S13_bc13__testmultiplegenomes.RAST.CDS.3041) or Lelliottia_amnigena_S13_bc13__testmultiplegenomes.RAST.CDS.2405 or Lelliottia_amnigena_S13_bc13__testmultiplegenomes.RAST.CDS.2268 or (Lelliottia_amnigena_S13_bc13__testmultiplegenomes.RAST.CDS.113 or Lelliottia_amnigena_S13_bc13__testmultiplegenomes.RAST.CDS.4477) or Lelliottia_amnigena_S13_bc13__testmultiplegenomes.RAST.CDS.2405 or Lelliottia_amnigena_S13_bc13__testmultiplegenomes.RAST.CDS.71

12. Hydrolysis of Glycyl-L-glutamine
   Glycyl-L-glutamine + H2O <-> L-glutamine + Glycine  (cytosol)
   Genes: (Lelliottia_amnigena_S13_bc13__testmultiplegenomes.RAST.CDS.3041 or Lelliottia_amnigena_S13_bc13__testmultiplegenomes.RAST.CDS.2208) or Lelliottia_amnigena_S13_bc13__testmultiplegenomes.RAST.CDS.2405 or Lelliottia_amnigena_S13_bc13__testmultiplegenomes.RAST.CDS.2268 or (Lelliottia_amnigena_S13_bc13__testmultiplegenomes.RAST.CDS.113 or Lelliottia_amnigena_S13_bc13__testmultiplegenomes.RAST.CDS.4477) or Lelliottia_amnigena_S13_bc13__testmultiplegenomes.RAST.CDS.2405 or Lelliottia_amnigena_S13_bc13__testmultiplegenomes.RAST.CDS.71

13. Hydrolysis of Glycyl-L-glutamate
   Glycyl-L-glutamate + H2O <-> L-glutamate + Glycine  (cytosol)
   Genes: (Lelliottia_amnigena_S13_bc13__testmultiplegenomes.RAST.CDS.2208 or Lelliottia_amnigena_S13_bc13__testmultiplegenomes.RAST.CDS.3041) or Lelliottia_amnigena_S13_bc13__testmultiplegenomes.RAST.CDS.2405 or Lelliottia_amnigena_S13_bc13__testmultiplegenomes.RAST.CDS.2268 or (Lelliottia_amnigena_S13_bc13__testmultiplegenomes.RAST.CDS.4477 or Lelliottia_amnigena_S13_bc13__testmultiplegenomes.RAST.CDS.113) or Lelliottia_amnigena_S13_bc13__testmultiplegenomes.RAST.CDS.2405 or Lelliottia_amnigena_S13_bc13__testmultiplegenomes.RAST.CDS.71

14. Hydrolysis of Glycylleucine, EC 3.4.11.2
   Glycylleucine + H2O <-> Glycine + L-leucine  (cytosol)
   Genes: (Lelliottia_amnigena_S13_bc13__testmultiplegenomes.RAST.CDS.3041 or Lelliottia_amnigena_S13_bc13__testmultiplegenomes.RAST.CDS.2208) or Lelliottia_amnigena_S13_bc13__testmultiplegenomes.RAST.CDS.2405 or Lelliottia_amnigena_S13_bc13__testmultiplegenomes.RAST.CDS.2268 or (Lelliottia_amnigena_S13_bc13__testmultiplegenomes.RAST.CDS.4477 or Lelliottia_amnigena_S13_bc13__testmultiplegenomes.RAST.CDS.113) or Lelliottia_amnigena_S13_bc13__testmultiplegenomes.RAST.CDS.2405 or Lelliottia_amnigena_S13_bc13__testmultiplegenomes.RAST.CDS.71

15. Hydrolysis of Glycylphenylalanine, EC 3.4.11.2, 3.4.13
   Glycylphenylalanine + H2O <-> Glycine + L-phenylalanine  (cytosol)
   Genes: (Lelliottia_amnigena_S13_bc13__testmultiplegenomes.RAST.CDS.2208 or Lelliottia_amnigena_S13_bc13__testmultiplegenomes.RAST.CDS.3041) or Lelliottia_amnigena_S13_bc13__testmultiplegenomes.RAST.CDS.2405 or Lelliottia_amnigena_S13_bc13__testmultiplegenomes.RAST.CDS.2268 or (Lelliottia_amnigena_S13_bc13__testmultiplegenomes.RAST.CDS.113 or Lelliottia_amnigena_S13_bc13__testmultiplegenomes.RAST.CDS.4477) or Lelliottia_amnigena_S13_bc13__testmultiplegenomes.RAST.CDS.2405 or Lelliottia_amnigena_S13_bc13__testmultiplegenomes.RAST.CDS.71

16. Hydrolysis of Prolylglycine, EC 3.4.13.18
   Glycylproline + H2O <-> Glycine + L-proline  (cytosol)
   Genes: (Lelliottia_amnigena_S13_bc13__testmultiplegenomes.RAST.CDS.3041 or Lelliottia_amnigena_S13_bc13__testmultiplegenomes.RAST.CDS.2208) or Lelliottia_amnigena_S13_bc13__testmultiplegenomes.RAST.CDS.2405 or Lelliottia_amnigena_S13_bc13__testmultiplegenomes.RAST.CDS.2268 or (Lelliottia_amnigena_S13_bc13__testmultiplegenomes.RAST.CDS.4477 or Lelliottia_amnigena_S13_bc13__testmultiplegenomes.RAST.CDS.113) or Lelliottia_amnigena_S13_bc13__testmultiplegenomes.RAST.CDS.2405 or Lelliottia_amnigena_S13_bc13__testmultiplegenomes.RAST.CDS.71

17. Hydrolysis of Glycyl-L-tyrosine
   Glycyl-L-tyrosine + H2O <-> Glycine + L-tyrosine  (cytosol)
   Genes: (Lelliottia_amnigena_S13_bc13__testmultiplegenomes.RAST.CDS.2208 or Lelliottia_amnigena_S13_bc13__testmultiplegenomes.RAST.CDS.3041) or Lelliottia_amnigena_S13_bc13__testmultiplegenomes.RAST.CDS.2405 or Lelliottia_amnigena_S13_bc13__testmultiplegenomes.RAST.CDS.2268 or (Lelliottia_amnigena_S13_bc13__testmultiplegenomes.RAST.CDS.113 or Lelliottia_amnigena_S13_bc13__testmultiplegenomes.RAST.CDS.4477) or Lelliottia_amnigena_S13_bc13__testmultiplegenomes.RAST.CDS.2405 or Lelliottia_amnigena_S13_bc13__testmultiplegenomes.RAST.CDS.71

18. Gly-Cys aminopeptidase
   Gly-Cys + H2O -> L-cysteine + Glycine  (cytosol)
   Genes: (Lelliottia_amnigena_S13_bc13__testmultiplegenomes.RAST.CDS.2208 or Lelliottia_amnigena_S13_bc13__testmultiplegenomes.RAST.CDS.3041) or Lelliottia_amnigena_S13_bc13__testmultiplegenomes.RAST.CDS.2405 or Lelliottia_amnigena_S13_bc13__testmultiplegenomes.RAST.CDS.2268 or (Lelliottia_amnigena_S13_bc13__testmultiplegenomes.RAST.CDS.4477 or Lelliottia_amnigena_S13_bc13__testmultiplegenomes.RAST.CDS.113) or Lelliottia_amnigena_S13_bc13__testmultiplegenomes.RAST.CDS.2405 or Lelliottia_amnigena_S13_bc13__testmultiplegenomes.RAST.CDS.71

Subsystem: Peptide metabolism